# Oxidative phosphorylation - Metamycoplasma hominis ATCC 23114
KEGG pathway mho00190
Organism: Metamycoplasma hominis ATCC 23114 (Prokaryotes > Bacteria > Mycoplasmatota > Metamycoplasma)
The steps and any description are KEGG's general ones. This genome's genes are matched to them by orthology.
Class: Metabolism > Energy metabolism

## Genes
* atpA (MHO_0240): ATP synthase alpha chain [K02111; EC 7.1.2.2, 7.2.2.1]
* atpA (MHO_3130): ATP synthase alpha chain [K02111; EC 7.1.2.2, 7.2.2.1]
* atpD (MHO_0260): ATP synthase beta chain [K02112; EC 7.1.2.2, 7.2.2.1]
* atpD (MHO_3120): ATP synthase beta chain [K02112; EC 7.1.2.2, 7.2.2.1]
* atpG (MHO_0250): ATP synthase gamma chain [K02115]
* atpH (MHO_0230): ATP synthase delta chain [K02113]
* atpC (MHO_0270): ATP synthase epsilon chain [K02114]
* atpB (MHO_0200): ATP synthase A chain [K02108]
* atpF (MHO_0220): ATP synthase B chain [K02109]
* atpE (MHO_0210): ATP synthase C chain [K02110]
* ppa (MHO_1830): Inorganic pyrophosphatase [K01507; EC 3.6.1.1]

## Modules complete in this genome
* F-type ATPase, prokaryotes and chloroplasts (M00157)
